Lipoprotein biosynthesis (diacylglyceryl transfer) in Thauera phenylacetica B4P

Class: Protein modification. Proteins placed by automatic annotation (unreviewed entries).

Member: phosphatidylglycerol--prolipoprotein diacylglyceryl transferase (EC 2.5.1.145). Genes: lgt (C667_15164, N6ZNT9)
  L-cysteinyl-[prolipoprotein] + a 1,2-diacyl-sn-glycero-3-phospho-(1'-sn-glycerol) = an S-1,2-diacyl-sn-glyceryl-L-cysteinyl-[prolipoprotein] + sn-glycerol 1-phosphate + H(+) [RHEA:56712]
